# homologous recombination pathway of double-strand break repair

Organism: Mus musculus
Source: Rat Genome Database Pathway Ontology annotations
Evidence codes: IEA electronic annotation; ISO sequence orthology; ISS sequence or structural similarity

A specific pathway for repair of double-strand breaks. It is involved in repair of breaks induced by damaging agents or generated during meiotic recombination.

Genes annotated directly (17):
- Exo1 (exonuclease 1): ISO PMID:20690856
- Brca1 (breast cancer 1, early onset): ISO PMID:24326623; ISS PMID:16498454
- Rad51b (RAD51 paralog B): IEA from KEGG; ISO PMID:20690856
- Nbn (nibrin): IEA from KEGG; ISO PMID:20690856; ISS PMID:16498454
- Rad51d (RAD51 paralog D): IEA from KEGG; ISO PMID:20690856
- Brca2 (breast cancer 2, early onset): IEA from KEGG; ISO PMID:20690856
- Rad51 (RAD51 recombinase): IEA from KEGG; ISO PMID:20690856
- Atm (ataxia telangiectasia mutated): ISS PMID:16498454
- Rad51c (RAD51 paralog C): IEA from KEGG; ISO PMID:20690856
- Rbbp8 (retinoblastoma binding protein 8, endonuclease): ISO PMID:24326623
- Dna2 (DNA replication helicase/nuclease 2): ISO PMID:20690856
- Rad50 (RAD50 double strand break repair protein): IEA from KEGG; ISO PMID:20690856; ISS PMID:16498454
- Rad54b (RAD54 homolog B (S. cerevisiae)): ISO PMID:20690856
- Blm (Bloom syndrome, RecQ like helicase): IEA from KEGG; ISO PMID:20690856
- Xrcc2 (X-ray repair complementing 2): IEA from KEGG; ISO PMID:20690856
- Mre11a (MRE11A homolog A, double strand break repair nuclease): IEA from KEGG; ISO PMID:20690856; ISS PMID:16498454
- Xrcc3 (X-ray repair complementing 3): IEA from KEGG; ISO PMID:20690856

Genes annotated directly: IEA from KEGG (15):
- Ssbp1 (single-stranded DNA binding protein 1)
- Rpa3 (replication protein A3)
- Pold2 (polymerase (DNA directed), delta 2, regulatory subunit)
- Rad54l (RAD54 like (S. cerevisiae))
- Top3b (topoisomerase (DNA) III beta)
- Sem1 (SEM1, 26S proteasome complex subunit)
- Rpa1 (replication protein A1)
- Eme1 (essential meiotic structure-specific endonuclease 1)
- Mus81 (MUS81 structure-specific endonuclease subunit)
- Rad52 (RAD52 homolog, DNA repair protein)
- Pold3 (polymerase (DNA-directed), delta 3, accessory subunit)
- Top3a (topoisomerase (DNA) III alpha)
- Pold1 (polymerase (DNA directed), delta 1, catalytic subunit)
- Rpa2 (replication protein A2)
- Pold4 (polymerase (DNA-directed), delta 4)

Identifier: PW:0000202
Synonyms: HR pathway of double-strand break repair
Parent terms: is a double-strand DNA repair pathway
